KBase model GCF_000195085.1: Valine, leucine and isoleucine biosynthesis
Organism: Candidatus Pelagibacter sp. IMCC9063
9 reactions and 7 genes.
The model file names no subsystems; reactions are grouped by the subsystem or pathway that their identifiers have in BiGG, VMH, KEGG or MetaCyc, so a group may be only a fragment of its pathway.

1. (S)-2-Aceto-2-hydroxybutanoate:NADP+ oxidoreductase (isomerizing), EC 1.1.1.86, 5.4.99.3
   2-Aceto-2-hydroxybutanoate <=> (R)-3-Hydroxy-3-methyl-2-oxopentanoate  (cytosol)
   Genes: SAR11G3_RS00005

2. (R)-2,3-Dihydroxy-3-methylpentanoate:NADP+ oxidoreductase (isomerizing), EC 1.1.1.86
   NADP + 2,3-Dihydroxy-3-methylvalerate <=> NADPH + H+ + (R)-3-Hydroxy-3-methyl-2-oxopentanoate  (cytosol)
   Genes: SAR11G3_RS00005

3. 3-Isopropylmalate hydro-lyase, EC 4.2.1.33
   3-Isopropylmalate <=> H2O + 2-Isopropylmaleate  (cytosol)
   Genes: SAR11G3_RS02180 or SAR11G3_RS02175 or (SAR11G3_RS02180 and SAR11G3_RS02175)

4. 2-Isopropylmalate hydro-lyase, EC 4.2.1.33
   2-Isopropylmalate <=> H2O + 2-Isopropylmaleate  (cytosol)
   Genes: SAR11G3_RS02180 or SAR11G3_RS02175 or (SAR11G3_RS02180 and SAR11G3_RS02175)

5. 3-Isopropylmalate:NAD+ oxidoreductase, EC 1.1.1.85
   NAD + 3-Isopropylmalate <=> NADH + H+ + 2-isopropyl-3-oxosuccinate  (cytosol)
   Genes: SAR11G3_RS02185 and SAR11G3_RS03775

6. (R)-2,3-Dihydroxy-3-methylpentanoate hydro-lyase, EC 4.2.1.9
   2,3-Dihydroxy-3-methylvalerate => H2O + 3MOP  (cytosol)
   Genes: SAR11G3_RS05090

7. (R)-2,3-Dihydroxy-3-methylbutanoate:NADP+ oxidoreductase (isomerizing), EC 1.1.1.86
   NADP + 2,3-Dihydroxy-isovalerate <=> NADPH + H+ + 2-Oxo-3-hydroxyisovalerate  (cytosol)
   Genes: SAR11G3_RS00005

8. L-Valine:pyruvate aminotransferase, EC 2.6.1.66
   Pyruvate + L-Valine => L-Alanine + 3-Methyl-2-oxobutanoate  (cytosol)

9. acetyl-CoA:3-methyl-2-oxobutanoate C-acetyltransferase (thioester-hydrolysing, carboxymethyl-forming), EC 2.3.3.13, 4.1.3.12
   H2O + Acetyl-CoA + 3-Methyl-2-oxobutanoate => CoA + H+ + 2-Isopropylmalate  (cytosol)
   Genes: SAR11G3_RS06865